Protoheme biosynthesis in Sphingomonas sanxanigenens DSM 19645 = NX02

Class: Porphyrin-containing compound metabolism. Proteins placed by automatic annotation (unreviewed entries).

Sub-pathway: protoheme from protoporphyrin-IX
Step 1 of 1: protoporphyrin ferrochelatase (EC 4.98.1.1); coproporphyrin ferrochelatase (EC 4.99.1.9). Genes: hemH (NX02_26295, W0AKM2)
  heme b + 2 H(+) = protoporphyrin IX + Fe(2+) [RHEA:22584]
  Fe-coproporphyrin III + 2 H(+) = coproporphyrin III + Fe(2+) [RHEA:49572]
